Organism: Limosilactobacillus ingluviei. Proteins placed by automatic annotation (unreviewed entries).

Sub-pathway: GMP from XMP (L-Gln route)
Step 1 of 1: GMP synthase (glutamine-hydrolyzing) (EC 6.3.5.2). Genes: guaA (IV41_GL001032, A0A0R2GTM2)
  XMP + L-glutamine + ATP + H2O = GMP + L-glutamate + AMP + diphosphate + 2 H(+) [RHEA:11680]

Pathway: GMP biosynthesis (purine metabolism) in Limosilactobacillus ingluviei.
